OGFOD1: predicted functional interactions
Reactome functional interaction network. Organism: Homo sapiens.

OGFOD1 has a predicted functional interaction (classifier score) with G3BP1 (0.88).